Organism: Paraburkholderia solisilvae. Proteins placed by automatic annotation (unreviewed entries).

Other members. Genes: efp (LMG29739_00698, A0A6J5D6Q9)

Pathway: polypeptide chain elongation (protein biosynthesis) in Paraburkholderia solisilvae.
